nephrotic syndrome type 2
Mus musculus, Rat Genome Database disease ontology annotations

A familial nephrotic syndrome characterized by steroid resistance and childhood onset of proteinuria, hypoalbuminemia, hyperlipidemia, and edema that has material basis in homozygous or compound heterozygous mutation in the NPHS2 gene encoding podocin on chromosome 1q25-q31.

Identifier: DOID:0080379
Synonyms: NPHS2; NPHS2-related condition; SRN1; steroid-resistant nephrotic syndrome; steroid-resistant nephrotic syndrome, autosomal recessive; steroid-resistant nephrotic syndrome, familial idiopathic
Parent terms: is a autosomal recessive disease; is a focal segmental glomerulosclerosis; is a familial nephrotic syndrome
Evidence codes: ISO sequence orthology

Genes annotated directly (21):
- Sgpl1 (sphingosine phosphate lyase 1): ISO from ClinVar PMID:25741868
- Smarcal1 (SNF2 related chromatin remodeling ATPase like 1): ISO from ClinVar PMID:11799392
- Pkd1 (polycystin 1, transient receptor potential channel interacting): ISO from ClinVar PMID:25741868
- Plce1 (phospholipase C, epsilon 1): ISO PMID:20591883
- Apoe (apolipoprotein E): ISO from ClinVar PMID:15256764
- Anxa5 (annexin A5): ISO PMID:17999093
- Trpc6 (transient receptor potential cation channel, subfamily C, member 6): ISO PMID:21511817
- Wt1 (WT1 transcription factor): ISO from ClinVar PMID:10762296
- Xpo5 (exportin 5): ISO from CTD PMID:26878725
- Pla2g7 (phospholipase A2, group VII (platelet-activating factor acetylhydrolase, plasma)): disease progression, ISO PMID:9853251
- Ren1 (renin 1 structural): ISO from ClinVar
- Nup93 (nucleoporin 93): ISO from ClinVar; ISO from CTD PMID:26878725
- Col4a4 (collagen, type IV, alpha 4): ISO from ClinVar PMID:25741868
- Fat1 (FAT atypical cadherin 1): ISO from ClinVar PMID:25615407
- Avil (advillin): ISO from ClinVar PMID:25741868
- Crb2 (crumbs family member 2): ISO from ClinVar PMID:25557779
- Nphs2 (nephrosis 2, podocin): ISO from OMIM; ISO from ClinVar PMID:10742096; ISO from CTD PMID:21171529
- Dgke (diacylglycerol kinase, epsilon): ISO from ClinVar PMID:25741868
- Col4a5 (collagen, type IV, alpha 5): ISO from ClinVar PMID:24304881
- Nup205 (nucleoporin 205): ISO from CTD PMID:26878725
- Nr3c1 (nuclear receptor subfamily 3, group C, member 1): ISO PMID:20419394
